Pathway: Lipoic acid metabolism - Streptomyces fungicidicus
KEGG pathway sfug00785
Organism: Streptomyces fungicidicus (Prokaryotes > Bacteria > Actinomycetota > Streptomyces)
Derived from the reference map by orthology, which does not show that the pathway is active here.
Class: Metabolism > Metabolism of cofactors and vitamins

Pyruvate oxidation, pyruvate => acetyl-CoA (module M00307, complete in this genome)
1. Pyruvate + Thiamin diphosphate => 2-(alpha-Hydroxyethyl)thiamine diphosphate. Pyruvate + Thiamin diphosphate <=> 2-(alpha-Hydroxyethyl)thiamine diphosphate + CO2 (R00014, EC 1.2.4.1). Catalysed by pyruvate dehydrogenase E1 component subunit alpha: pdhA (CNQ36_31545); pyruvate dehydrogenase E1 component subunit beta: CNQ36_31540; pyruvate dehydrogenase E1 component: aceE (CNQ36_09740), aceE (CNQ36_10800).
2. 2-(alpha-Hydroxyethyl)thiamine diphosphate + Enzyme N6-(lipoyl)lysine <=> [Dihydrolipoyllysine-residue acetyltransferase] S-acetyldihydrolipoyllysine + Thiamin diphosphate (R03270, EC 1.2.4.1). Catalysed by pyruvate dehydrogenase E1 component subunit alpha: pdhA; pyruvate dehydrogenase E1 component subunit beta: CNQ36_31540; pyruvate dehydrogenase E1 component: aceE.
3. [Dihydrolipoyllysine-residue acetyltransferase] S-acetyldihydrolipoyllysine => Acetyl-CoA + Enzyme N6-(dihydrolipoyl)lysine. Acetyl-CoA + Enzyme N6-(dihydrolipoyl)lysine <=> CoA + [Dihydrolipoyllysine-residue acetyltransferase] S-acetyldihydrolipoyllysine (R02569, EC 2.3.1.12). Catalysed by pyruvate dehydrogenase E2 component (dihydrolipoyllysine-residue acetyltransferase): CNQ36_31535, sucB (CNQ36_09730).
  Alternative to steps 1-3: Pyruvate => Acetyl-CoA. Pyruvate + CoA + NAD+ <=> Acetyl-CoA + CO2 + NADH + H+ (R00209, EC 1.2.1.104). Catalysed by pyruvate dehydrogenase E1 component subunit alpha: pdhA; pyruvate dehydrogenase E1 component subunit beta: CNQ36_31540; pyruvate dehydrogenase E1 component: aceE; dihydrolipoyl dehydrogenase: lpdA (CNQ36_09725); pyruvate dehydrogenase E2 component (dihydrolipoyllysine-residue acetyltransferase): CNQ36_31535, sucB.
4. Enzyme N6-(dihydrolipoyl)lysine <=> Enzyme N6-(lipoyl)lysine. Enzyme N6-(dihydrolipoyl)lysine + NAD+ <=> Enzyme N6-(lipoyl)lysine + NADH + H+ (R07618, EC 1.8.1.4). Catalysed by dihydrolipoyl dehydrogenase: lpdA.

Lipoic acid biosynthesis, plants and bacteria, octanoyl-ACP => dihydrolipoyl-E2/H (module M00881, complete in this genome)
1. Octanoyl-[acp] => [Lipoyl-carrier protein E2]-N6-octanoyl-L-lysine. Octanoyl-[acp] + Lipoyl-carrier protein E2 <=> [Lipoyl-carrier protein E2]-N6-octanoyl-L-lysine + Acyl-carrier protein (R12427, EC 2.3.1.181). Catalysed by lipoyl(octanoyl) transferase: CNQ36_09785.
2. [Lipoyl-carrier protein E2]-N6-octanoyl-L-lysine => Enzyme N6-(dihydrolipoyl)lysine. [Lipoyl-carrier protein E2]-N6-octanoyl-L-lysine + [Fe-S] cluster scaffold protein carrying a [4Fe-4S]2+ cluster + 2 S-Adenosyl-L-methionine + 2 Reduced [2Fe-2S] ferredoxin + 8 H+ <=> Enzyme N6-(dihydrolipoyl)lysine + [Fe-S] cluster scaffold protein + 2 Hydrogen sulfide + 4 Fe2+ + 2 L-Methionine + 2 5'-Deoxyadenosine + 2 Oxidized [2Fe-2S] ferredoxin (R12423, EC 2.8.1.8). Catalysed by lipoyl synthase: lipA (CNQ36_09790).
3. From the substrate of step 1: Octanoyl-[acp] => [Glycine cleavage system H]-N6-octanoyl-L-lysine. Octanoyl-[acp] + Glycine cleavage system H <=> [Glycine cleavage system H]-N6-octanoyl-L-lysine + Acyl-carrier protein (R12428, EC 2.3.1.181). Catalysed by lipoyl(octanoyl) transferase: CNQ36_09785.
4. [Glycine cleavage system H]-N6-octanoyl-L-lysine => Dihydrolipoylprotein. [Glycine cleavage system H]-N6-octanoyl-L-lysine + [Fe-S] cluster scaffold protein carrying a [4Fe-4S]2+ cluster + 2 S-Adenosyl-L-methionine + 2 Reduced [2Fe-2S] ferredoxin + 8 H+ <=> Dihydrolipoylprotein + [Fe-S] cluster scaffold protein + 2 Hydrogen sulfide + 4 Fe2+ + 2 L-Methionine + 2 5'-Deoxyadenosine + 2 Oxidized [2Fe-2S] ferredoxin (R12424, EC 2.8.1.8). Catalysed by lipoyl synthase: lipA.

Glycine cleavage system (module M00621, complete in this genome)
1. Glycine + Lipoylprotein <=> [Protein]-S8-aminomethyldihydrolipoyllysine + CO2 (R03425, EC 1.4.4.2). Catalysed by glycine cleavage system P protein (glycine dehydrogenase): CNQ36_05435.
2. [Protein]-S8-aminomethyldihydrolipoyllysine + Tetrahydrofolate <=> Dihydrolipoylprotein + 5,10-Methylenetetrahydrofolate + Ammonia (R04125, EC 2.1.2.10). Catalysed by glycine cleavage system T protein (aminomethyltransferase): gcvT (CNQ36_25040).
3. Dihydrolipoylprotein <=> Lipoylprotein. Dihydrolipoylprotein + NAD+ <=> Lipoylprotein + NADH + H+ (R03815, EC 1.8.1.4). Catalysed by dihydrolipoyl dehydrogenase: lpdA.
4. From the substrate of step 2: Glycine + Tetrahydrofolate => Ammonia + 5,10-Methylenetetrahydrofolate. Glycine + Tetrahydrofolate + NAD+ <=> 5,10-Methylenetetrahydrofolate + Ammonia + CO2 + NADH + H+ (R01221, EC 1.4.1.27). Catalysed by glycine cleavage system P protein (glycine dehydrogenase): CNQ36_05435; dihydrolipoyl dehydrogenase: lpdA; glycine cleavage system T protein (aminomethyltransferase): gcvT; glycine cleavage system H protein: gcvH (CNQ36_25035).

Further reactions
  Links Enzyme N6-(dihydrolipoyl)lysine + 2-Methylpropanoyl-CoA and [Dihydrolipoyllysine-residue (2-methylpropanoyl)transferase] S-(2-methylpropanoyl)dihydrolipoyllysine. 2-Methylpropanoyl-CoA + Enzyme N6-(dihydrolipoyl)lysine <=> CoA + [Dihydrolipoyllysine-residue (2-methylpropanoyl)transferase] S-(2-methylpropanoyl)dihydrolipoyllysine (R02662, EC 2.3.1.168). Catalysed by 2-oxoisovalerate dehydrogenase E2 component (dihydrolipoyl transacylase): CNQ36_17805, CNQ36_17870.
  Links Enzyme N6-(dihydrolipoyl)lysine + (S)-2-Methylbutanoyl-CoA and [Dihydrolipoyllysine-residue (2-methylpropanoyl)transferase] S-(2-methylbutanoyl)dihydrolipoyllysine. (S)-2-Methylbutanoyl-CoA + Enzyme N6-(dihydrolipoyl)lysine <=> CoA + [Dihydrolipoyllysine-residue (2-methylpropanoyl)transferase] S-(2-methylbutanoyl)dihydrolipoyllysine (R03174, EC 2.3.1.168). Catalysed by 2-oxoisovalerate dehydrogenase E2 component (dihydrolipoyl transacylase): CNQ36_17805, CNQ36_17870.
  Links Enzyme N6-(dihydrolipoyl)lysine + 3-Methylbutanoyl-CoA and [Dihydrolipoyllysine-residue (2-methylpropanoyl)transferase] S-(3-methylbutanoyl)dihydrolipoyllysine. 3-Methylbutanoyl-CoA + Enzyme N6-(dihydrolipoyl)lysine <=> CoA + [Dihydrolipoyllysine-residue (2-methylpropanoyl)transferase] S-(3-methylbutanoyl)dihydrolipoyllysine (R04097, EC 2.3.1.168). Catalysed by 2-oxoisovalerate dehydrogenase E2 component (dihydrolipoyl transacylase): CNQ36_17805, CNQ36_17870.
  2-Oxoglutarate + Thiamin diphosphate => 3-Carboxy-1-hydroxypropyl-ThPP. 2-Oxoglutarate + Thiamin diphosphate <=> 3-Carboxy-1-hydroxypropyl-ThPP + CO2 (R00621, EC 1.2.4.2). Catalysed by multifunctional 2-oxoglutarate metabolism enzyme: CNQ36_23935.
  3-Carboxy-1-hydroxypropyl-ThPP + Enzyme N6-(lipoyl)lysine <=> [Dihydrolipoyllysine-residue succinyltransferase] S-succinyldihydrolipoyllysine + Thiamin diphosphate (R03316, EC 1.2.4.2). Catalysed by multifunctional 2-oxoglutarate metabolism enzyme: CNQ36_23935.
  Links Thiamin diphosphate + 3-Methyl-2-oxobutanoic acid and 2-Methyl-1-hydroxypropyl-ThPP. 3-Methyl-2-oxobutanoic acid + Thiamin diphosphate <=> 2-Methyl-1-hydroxypropyl-ThPP + CO2 (R07599, EC 1.2.4.4). Catalysed by 2-oxoisovalerate dehydrogenase E1 component subunit alpha: pdhA (CNQ36_17795), pdhA (CNQ36_17860); 2-oxoisovalerate dehydrogenase E1 component subunit beta: CNQ36_17800, CNQ36_17865.
  Links 2-Methyl-1-hydroxypropyl-ThPP + Enzyme N6-(lipoyl)lysine and Thiamin diphosphate + [Dihydrolipoyllysine-residue (2-methylpropanoyl)transferase] S-(2-methylpropanoyl)dihydrolipoyllysine. 2-Methyl-1-hydroxypropyl-ThPP + Enzyme N6-(lipoyl)lysine <=> [Dihydrolipoyllysine-residue (2-methylpropanoyl)transferase] S-(2-methylpropanoyl)dihydrolipoyllysine + Thiamin diphosphate (R07600, EC 1.2.4.4). Catalysed by 2-oxoisovalerate dehydrogenase E1 component subunit alpha: pdhA; 2-oxoisovalerate dehydrogenase E1 component subunit beta: CNQ36_17800, CNQ36_17865.
  Links Thiamin diphosphate + 4-Methyl-2-oxopentanoate and 3-Methyl-1-hydroxybutyl-ThPP. 4-Methyl-2-oxopentanoate + Thiamin diphosphate <=> 3-Methyl-1-hydroxybutyl-ThPP + CO2 (R07601, EC 1.2.4.4). Catalysed by 2-oxoisovalerate dehydrogenase E1 component subunit alpha: pdhA; 2-oxoisovalerate dehydrogenase E1 component subunit beta: CNQ36_17800, CNQ36_17865.
  Links 3-Methyl-1-hydroxybutyl-ThPP + Enzyme N6-(lipoyl)lysine and Thiamin diphosphate + [Dihydrolipoyllysine-residue (2-methylpropanoyl)transferase] S-(3-methylbutanoyl)dihydrolipoyllysine. 3-Methyl-1-hydroxybutyl-ThPP + Enzyme N6-(lipoyl)lysine <=> [Dihydrolipoyllysine-residue (2-methylpropanoyl)transferase] S-(3-methylbutanoyl)dihydrolipoyllysine + Thiamin diphosphate (R07602, EC 1.2.4.4). Catalysed by 2-oxoisovalerate dehydrogenase E1 component subunit alpha: pdhA; 2-oxoisovalerate dehydrogenase E1 component subunit beta: CNQ36_17800, CNQ36_17865.
  Links Thiamin diphosphate + (S)-3-Methyl-2-oxopentanoic acid and 2-Methyl-1-hydroxybutyl-ThPP. (S)-3-Methyl-2-oxopentanoic acid + Thiamin diphosphate <=> 2-Methyl-1-hydroxybutyl-ThPP + CO2 (R07603, EC 1.2.4.4). Catalysed by 2-oxoisovalerate dehydrogenase E1 component subunit alpha: pdhA; 2-oxoisovalerate dehydrogenase E1 component subunit beta: CNQ36_17800, CNQ36_17865.
  Links 2-Methyl-1-hydroxybutyl-ThPP + Enzyme N6-(lipoyl)lysine and Thiamin diphosphate + [Dihydrolipoyllysine-residue (2-methylpropanoyl)transferase] S-(2-methylbutanoyl)dihydrolipoyllysine. 2-Methyl-1-hydroxybutyl-ThPP + Enzyme N6-(lipoyl)lysine <=> [Dihydrolipoyllysine-residue (2-methylpropanoyl)transferase] S-(2-methylbutanoyl)dihydrolipoyllysine + Thiamin diphosphate (R07604, EC 1.2.4.4). Catalysed by 2-oxoisovalerate dehydrogenase E1 component subunit alpha: pdhA; 2-oxoisovalerate dehydrogenase E1 component subunit beta: CNQ36_17800, CNQ36_17865.
  [Dihydrolipoyllysine-residue succinyltransferase] S-succinyldihydrolipoyllysine => Succinyl-CoA + Enzyme N6-(dihydrolipoyl)lysine. Succinyl-CoA + Enzyme N6-(dihydrolipoyl)lysine <=> CoA + [Dihydrolipoyllysine-residue succinyltransferase] S-succinyldihydrolipoyllysine (R02570, EC 2.3.1.61). Catalysed by multifunctional 2-oxoglutarate metabolism enzyme: CNQ36_23935.
  (R)-Lipoate => Lipoyl-AMP. ATP + (R)-Lipoate <=> Diphosphate + Lipoyl-AMP (R07770, EC 6.3.1.20). Catalysed by lipoate---protein ligase: CNQ36_27030.
  Octanoic acid => [Lipoyl-carrier protein E2]-N6-octanoyl-L-lysine. ATP + Octanoic acid + Lipoyl-carrier protein E2 <=> [Lipoyl-carrier protein E2]-N6-octanoyl-L-lysine + AMP + Diphosphate (R12429, EC 6.3.1.20). Catalysed by lipoate---protein ligase: CNQ36_27030.
  (R)-Lipoate => Lipoylprotein. ATP + (R)-Lipoate + Glycine cleavage system H <=> Lipoylprotein + AMP + Diphosphate (R12433, EC 6.3.1.20). Catalysed by lipoate---protein ligase: CNQ36_27030.
  Dihydrolipoate => Dihydrolipoyl-AMP. ATP + Dihydrolipoate <=> Dihydrolipoyl-AMP + Diphosphate (R12434). Catalysed by lipoate---protein ligase: CNQ36_27030.
  (R)-Lipoate => Enzyme N6-(lipoyl)lysine. ATP + (R)-Lipoate + Lipoyl-carrier protein E2 <=> Enzyme N6-(lipoyl)lysine + AMP + Diphosphate (R12449, EC 6.3.1.20). Catalysed by lipoate---protein ligase: CNQ36_27030.

Compounds on the reference map, across all species
CO2; Ammonia; Pyruvate; Acetyl-CoA; 2-Oxoglutarate; Glycine; Thiamin diphosphate; Succinyl-CoA; Tetrahydrofolate; 3-Methyl-2-oxobutanoic acid; 5,10-Methylenetetrahydrofolate; 4-Methyl-2-oxopentanoate; 2-Oxoadipate; Glutaryl-CoA; 2-Methylpropanoyl-CoA; (S)-3-Methyl-2-oxopentanoic acid; [Protein]-S8-aminomethyldihydrolipoyllysine; Octanoyl-CoA; Lipoylprotein; Dihydrolipoate; 3-Methylbutanoyl-CoA; Dihydrolipoylprotein; 2-(alpha-Hydroxyethyl)thiamine diphosphate; 3-Carboxy-1-hydroxypropyl-ThPP; Octanoyl-[acp]; [Dihydrolipoyllysine-residue succinyltransferase] S-glutaryldihydrolipoyllysine; Octanoic acid; Enzyme N6-(lipoyl)lysine; Enzyme N6-(dihydrolipoyl)lysine; 3-Methyl-1-hydroxybutyl-ThPP; [Dihydrolipoyllysine-residue (2-methylpropanoyl)transferase] S-(3-methylbutanoyl)dihydrolipoyllysine; 2-Methyl-1-hydroxypropyl-ThPP; [Dihydrolipoyllysine-residue (2-methylpropanoyl)transferase] S-(2-methylpropanoyl)dihydrolipoyllysine; 2-Methyl-1-hydroxybutyl-ThPP; [Dihydrolipoyllysine-residue (2-methylpropanoyl)transferase] S-(2-methylbutanoyl)dihydrolipoyllysine; (S)-2-Methylbutanoyl-CoA; Lipoyl-AMP; (R)-Lipoate; [Dihydrolipoyllysine-residue succinyltransferase] S-succinyldihydrolipoyllysine; [Dihydrolipoyllysine-residue acetyltransferase] S-acetyldihydrolipoyllysine; [Glycine cleavage system H]-N6-octanoyl-L-lysine; [Lipoyl-carrier protein E2]-N6-octanoyl-L-lysine; Dihydrolipoyl-AMP; 4-Carboxy-1-hydroxybutyryl-ThPP

Modules complete in this genome
  Glycine cleavage system (M00621)
  Pyruvate oxidation, pyruvate => acetyl-CoA (M00307)
  Lipoic acid biosynthesis, plants and bacteria, octanoyl-ACP => dihydrolipoyl-E2/H (M00881)

Related pathways
  Citrate cycle (TCA cycle); Fatty acid biosynthesis; Glycine, serine and threonine metabolism; Valine, leucine and isoleucine degradation; Lysine degradation; Pyruvate metabolism
